# Cyanoamino acid metabolism - Nitrosopumilus oxyclinae
KEGG pathway nox00460
Organism: Nitrosopumilus oxyclinae (Prokaryotes > Archaea > Nitrososphaerota > Nitrosopumilus)
Genes are placed on KEGG's reference pathway by orthology. The organism may not use every step.
Class: Metabolism > Metabolism of other amino acids

[Reactions]
  3-Cyano-L-alanine => gamma-Glutamyl-beta-cyanoalanine. 3-Cyano-L-alanine + L-Glutamate <=> gamma-Glutamyl-beta-cyanoalanine + H2O (R03970, EC 2.3.2.2). Catalysed by gamma-glutamyltranspeptidase / glutathione hydrolase: C5F49_03270.
  3-Aminopropiononitrile => gamma-Glutamyl-beta-aminopropiononitrile. 3-Aminopropiononitrile + L-Glutamate <=> gamma-Glutamyl-beta-aminopropiononitrile + H2O (R03971, EC 2.3.2.2). Catalysed by gamma-glutamyltranspeptidase / glutathione hydrolase: C5F49_03270.
  Glycine <=> L-Serine. 5,10-Methylenetetrahydrofolate + Glycine + H2O <=> Tetrahydrofolate + L-Serine (R00945, EC 2.1.2.1). Catalysed by glycine hydroxymethyltransferase: C5F49_09170.
